# Pantothenate and CoA biosynthesis - Terrisporobacter vanillatitrophus
KEGG pathway tvt00770
Organism: Terrisporobacter vanillatitrophus (Prokaryotes > Bacteria > Clostridia > Terrisporobacter)
Projected from a reference pathway through KEGG orthologs, so not all of it need apply to this organism.
Only part of this genome's gene assignments is listed here.
Class: Metabolism > Metabolism of cofactors and vitamins

[Coenzyme A biosynthesis, pantothenate => CoA (module M00120, complete in this genome)]
1) Pantothenate => D-4'-Phosphopantothenate. ATP + Pantothenate <=> ADP + D-4'-Phosphopantothenate (R03018, EC 2.7.1.33). Catalysed by type III pantothenate kinase: coaX (TVTCOM_38400).
2) D-4'-Phosphopantothenate => (R)-4'-Phosphopantothenoyl-L-cysteine. Reaction R04230 or R04231.
3) (R)-4'-Phosphopantothenoyl-L-cysteine => Pantetheine 4'-phosphate. Reaction R03269.
4) Pantetheine 4'-phosphate <=> Dephospho-CoA. ATP + Pantetheine 4'-phosphate <=> Diphosphate + Dephospho-CoA (R03035, EC 2.7.7.3). Catalysed by pantetheine-phosphate adenylyltransferase: coaD (TVTCOM_28870).
5) Dephospho-CoA => CoA. ATP + Dephospho-CoA <=> ADP + CoA (R00130, EC 2.7.1.24). Catalysed by dephospho-CoA kinase: coaE (TVTCOM_32470).

[Further reactions]
- L-Valine <=> 3-Methyl-2-oxobutanoic acid. L-Valine + 2-Oxoglutarate <=> 3-Methyl-2-oxobutanoic acid + L-Glutamate (R01214, EC 2.6.1.42). Catalysed by branched-chain amino acid aminotransferase: ilvE (TVTCOM_32430).
- CoA + Apo-[acyl-carrier protein] => Acyl-carrier protein + Adenosine 3',5'-bisphosphate. CoA + Apo-[acyl-carrier protein] <=> Adenosine 3',5'-bisphosphate + Acyl-carrier protein (R01625, EC 2.7.8.7). Catalysed by holo-[acyl-carrier protein] synthase: acpS_1 (TVTCOM_02480), acpS_2 (TVTCOM_05460).
- (S)-2-Acetolactate => (R)-2,3-Dihydroxy-3-methylbutanoate. (R)-2,3-Dihydroxy-3-methylbutanoate + NADP+ <=> (S)-2-Acetolactate + NADPH + H+ (R04439, EC 1.1.1.86). Catalysed by ketol-acid reductoisomerase: ilvC (TVTCOM_10650).
- (R)-2,3-Dihydroxy-3-methylbutanoate => 3-Methyl-2-oxobutanoic acid. (R)-2,3-Dihydroxy-3-methylbutanoate <=> 3-Methyl-2-oxobutanoic acid + H2O (R04441, EC 4.2.1.9). Catalysed by dihydroxy-acid dehydratase: ilvD (TVTCOM_22410).
- Pantetheine => Pantetheine 4'-phosphate. ATP + Pantetheine <=> ADP + Pantetheine 4'-phosphate (R02971, EC 2.7.1.33). Catalysed by type III pantothenate kinase: coaX.
- N-((R)-Pantothenoyl)-L-cysteine => (R)-4'-Phosphopantothenoyl-L-cysteine. ATP + N-((R)-Pantothenoyl)-L-cysteine <=> ADP + (R)-4'-Phosphopantothenoyl-L-cysteine (R04391, EC 2.7.1.33). Catalysed by type III pantothenate kinase: coaX.

[Modules complete in this genome]
- Coenzyme A biosynthesis, pantothenate => CoA (M00120)
